Lipid metabolism > glycerolipid metabolism > glycerolipid degradation > glycerol metabolism > NAD-dependent glycerol-3-phosphate dehydrogenase
Glycine max, MapMan bin assignment (MapMan store resource 533)

Identifier: 5.2.10.3.3
Parent bin: Lipid metabolism > glycerolipid metabolism > glycerolipid degradation > glycerol metabolism

Genes assigned to this bin (6):
LOC100794592, LOC100796897, LOC100810871, LOC100807558, LOC100781512, LOC100797552
